(R)-mevalonate biosynthesis in Aspergillus indologenus CBS 114.80

Class: Metabolic intermediate biosynthesis. Proteins placed by automatic annotation (unreviewed entries).

Sub-pathway: (R)-mevalonate from acetyl-CoA
Step 3 of 3: hydroxymethylglutaryl-CoA reductase (NADPH) (EC 1.1.1.34). Genes: BP00DRAFT_344188 (A0A2V5I394), BP00DRAFT_492067 (A0A2V5JGY5)
  (R)-mevalonate + 2 NADP(+) + CoA = (3S)-3-hydroxy-3-methylglutaryl-CoA + 2 NADPH + 2 H(+) [RHEA:15989]
